DNA replication in Leeuwenhoekiella polynyae

Class: Genetic information processing. Proteins placed by automatic annotation (unreviewed entries).

Other members. Genes: DSM02_2781 (A0A4Q0P3Q9)
